One subsystem of EMBL GEMs Sphingopyxis alaskensis RB2256, a genome-scale metabolic model of Sphingopyxis alaskensis RB2256: 4 reactions and 3 genes.
The model file names no subsystems; reactions are grouped by the subsystem or pathway that their identifiers have in BiGG, VMH, KEGG or MetaCyc, so a group may be only a fragment of its pathway.

reaction | equation | compartment | EC | gene rule | PMID
Glycine C acetyltransferase  irreversible | L-2-Amino-3-oxobutanoate + CoA -> Acetyl-CoA + Glycine | cytosol | 2.3.1.37 | WP_011542456.1 | -
HSDx | L-Homoserine + NAD+ <-> L-Aspartate 4-semialdehyde + H+ + NADH | cytosol | 1.1.1.3 | WP_011541120.1 | -
L-allo-Threonine Aldolase | L-Allo-threonine -> Acetaldehyde + Glycine | cytosol | 4.1.2.5 | WP_011540808.1 | -
Threonine aldolase | L-Threonine -> Acetaldehyde + Glycine | cytosol | 4.1.2.5 | WP_011540808.1 | -

Subsystem: Glycine, serine, alanine, and threonine metabolism